A KEGG organism pathway
Organism: Treponema phagedenis (Prokaryotes > Bacteria > Spirochaetota > Treponema)
Genes are placed on KEGG's reference pathway by orthology. The organism may not use every step.

[Genes]
  recJ (FUT81_07000): single-stranded-DNA-specific exonuclease RecJ [K07462; EC 3.1.-.-]
  ssb (FUT81_03960): single-stranded DNA-binding protein [K03111]
  FUT81_04865: single-stranded DNA-binding protein [K03111]
  ssb (FUT81_07070): single-stranded DNA-binding protein [K03111]
  FUT81_11060: single-stranded DNA-binding protein [K03111]
  FUT81_00015: DNA replication/repair protein RecF [K03629]
  recR (FUT81_13270): recombination protein RecR [K06187]
  recA (FUT81_08955): recombinase RecA [K03553]
  polA (FUT81_14545): DNA polymerase I [K02335; EC 2.7.7.7]
  ruvA (FUT81_01125): Holliday junction branch migration protein RuvA [K03550]
  ruvB (FUT81_12235): Holliday junction branch migration DNA helicase RuvB [K03551; EC 5.6.2.4]
  ruvC (FUT81_01070): crossover junction endodeoxyribonuclease RuvC [K01159; EC 3.1.21.10]
  recG (FUT81_03280): ATP-dependent DNA helicase RecG [K03655; EC 5.6.2.4]
  dnaE (FUT81_05890): DNA polymerase III subunit alpha [K02337; EC 2.7.7.7]
  FUT81_00010: DNA polymerase III subunit beta [K02338; EC 2.7.7.7]
  FUT81_05485: hypothetical protein [K02343; EC 2.7.7.7]
  dnaX (FUT81_13280): DNA polymerase III subunit gamma/tau [K02343; EC 2.7.7.7]
  holA (FUT81_06455): DNA polymerase III subunit delta [K02340; EC 2.7.7.7]
  FUT81_03930: 3'-5' exonuclease [K02342; EC 2.7.7.7]
  FUT81_06615: 3'-5' exonuclease [K02342; EC 2.7.7.7]
  FUT81_07100: 3'-5' exonuclease [K02342; EC 2.7.7.7]

The pathway described above: Homologous recombination - Treponema phagedenis
KEGG pathway tphg03440
Class: Genetic Information Processing > Replication and repair
